Organism: Geobacter sulfurreducens PCA. Proteins placed by automatic annotation (unreviewed entries).

Other members. Genes: pgpA (GSU0142, Q74GV2)

Pathway: phosphatidylglycerol biosynthesis (phospholipid metabolism) in Geobacter sulfurreducens PCA.
